Pathway: Nucleotide excision repair - Chromobacterium vaccinii
KEGG pathway cvc03420
Organism: Chromobacterium vaccinii (Prokaryotes > Bacteria > Betaproteobacteria > Chromobacterium)
The steps and any description are KEGG's general ones. This genome's genes are matched to them by orthology.
Only part of this genome's gene assignments is listed here.
Class: Genetic Information Processing > Replication and repair

Nucleotide excision repair (NER) is a mechanism to recognize and repair bulky DNA damage caused by compounds, environmental carcinogens, and exposure to UV-light. In humans hereditary defects in the NER pathway are linked to at least three diseases: xeroderma pigmentosum (XP), Cockayne syndrome (CS), and trichothiodystrophy (TTD). The repair of damaged DNA involves at least 30 polypeptides within two different sub-pathways of NER known as transcription-coupled repair (TCR-NER) and global genome repair (GGR-NER). TCR refers to the expedited repair of lesions located in the actively transcribed strand of genes by RNA polymerase II (RNAP II). In GGR-NER the first step of damage recognition involves XPC-hHR23B complex together with XPE complex (in prokaryotes, uvrAB complex). The following steps of GGR-NER and TCR-NER are similar.

Genes
* BKX93_10270: DNA ligase (NAD(+)) LigA [K01972; EC 6.5.1.2]
* BKX93_11485: DNA polymerase I [K02335; EC 2.7.7.7]
* BKX93_14395: DNA helicase II [K03657; EC 5.6.2.4]
* BKX93_18830: transcription-repair coupling factor [K03723; EC 5.6.2.4]
